Organism: Allosphingosinicella flava. Proteins placed by automatic annotation (unreviewed entries).

Other members. Genes: IC614_02050 (A0A7T2GKA3)

Pathway: UDP-alpha-D-xylose biosynthesis (nucleotide-sugar biosynthesis) in Allosphingosinicella flava.
